Aminobenzoate degradation in Sordaria macrospora (strain ATCC MYA-333 / DSM 997 / K(L3346) / K-hell)
Subsystem of Path2Models BMID000000141434, a genome-scale metabolic model of Sordaria macrospora (strain ATCC MYA-333 / DSM 997 / K(L3346) / K-hell). It holds 1 reaction and 1 gene.
The model assigns no subsystems; reactions are grouped by the KEGG pathway of their KEGG reaction, so a group may be only a fragment of its pathway. Arrows are two-way because the pipeline did not curate directions.

reaction | equation | compartment | EC | gene rule | PMID
(S)-3-Hydroxybutanoyl-CoA hydro-lyase | H2O + crotonoyl-CoA(4-) ⇌ (S)-3-hydroxybutanoyl-CoA(4-) | intracellular | 4.2.1.-, 4.2.1.116, 4.2.1.17, 4.2.1.55 | SMAC_02210 | -